# D-Amino acid metabolism - Chryseobacterium chendengshani
KEGG pathway cchn00470
Organism: Chryseobacterium chendengshani (Prokaryotes > Bacteria > Bacteroidota > Chryseobacterium)
Projected from a reference pathway through KEGG orthologs, so not all of it need apply to this organism.
Only part of this genome's gene assignments is listed here.
Class: Metabolism > Metabolism of other amino acids

## Reactions
* LL-2,6-Diaminoheptanedioate <=> meso-2,6-Diaminoheptanedioate (R02735, EC 5.1.1.7). Catalysed by diaminopimelate epimerase: dapF (K0U91_15820).
